CRISPR-Cas system in Kineosporiaceae bacterium SCSIO 59966

Genome GCA_020881835.1 (Actinomycetota); 7 of 46 orthologous groups present.

- Cas3, CRISPR-Cas type I system-associated endonuclease/helicase Cas3 (COG1203): HJG43_10120 (UER55881.1, 923 aa)
- Cas4, CRISPR/Cas system-associated exonuclease Cas4, RecB family (COG1468): HJG43_08720 (UER54606.1, 347 aa)
- Cas1, CRISPR-Cas system-associated integrase Cas1 (COG1518): HJG43_10150 (UER54840.1, 330 aa)
- Cas5, CRISPR/Cas system-associated protein Cas5, RAMP superfamily (COG1688): HJG43_10140 (UER54838.1, 271 aa)
- Cas6e, CRISPR-Cas system endoribonuclease Cas6e, RAMP superfamily (COG5934): HJG43_10135 (UER54837.1, 378 aa)
- Cas8e, CRISPR-Cas system type I-E effector complex large subunit Cas8e (COG5942): HJG43_10125 (UER53202.1, 542 aa)
- Cse2gr11, CRISPR-Cas system type I-E effector complex small subunit Cse2 (COG5949): HJG43_10130 (UER54836.1, 203 aa)
Not found in this genome: Csm5 (COG1332), Cmr4 (COG1336), Csm3 (COG1337), Cas2 (COG1343), Cas10 (COG1353), Cmr1 (COG1367), Csm2 (COG1421), Csx1 (COG1517), Csm4 (COG1567), Cas6 (COG1583), Cmr6 (COG1604), Cmr3 (COG1769), Cas7 (COG1857), Cas3 (COG2254), Cmr5 (COG3337), Csa3 (COG3415), Cas9 (COG3513), Cas7 (COG3649), Csm6 (COG4006), Cas4 (COG4343), Cas6a (COG5551), Cas10d (COG5930), Cas12a (COG5931), Cas3f (COG5932), Cas5f (COG5933), Cas6f (COG5935), Cas7f (COG5936), Cas8a4 (COG5937), Cas8b1 (COG5938), Cas8b2 (COG5939), Cas8b3 (COG5940), Cas8c (COG5941), Cas8f (COG5943), Cas8g1 (COG5944), Csb1gr7 (COG5945), Csb5gr5 (COG5946), Csc1gr5 (COG5947), Csc2gr7 (COG5948), Csx10gr5 (COG5950)
